Tetrahydrofolate biosynthesis in Paracoccus aminophilus JCM 7686

Class: Cofactor biosynthesis. Proteins placed by automatic annotation (unreviewed entries).

Sub-pathway: 7,8-dihydrofolate from 2-amino-4-hydroxy-6-hydroxymethyl-7,8-dihydropteridine diphosphate and 4-aminobenzoate
Step 1 of 2: dihydropteroate synthase (EC 2.5.1.15). Genes: JCM7686_2599 (S5XWK4)
  (7,8-dihydropterin-6-yl)methyl diphosphate + 4-aminobenzoate = 7,8-dihydropteroate + diphosphate [RHEA:19949]
Step 2 of 2: tetrahydrofolate synthase (EC 6.3.2.17); dihydrofolate synthase (EC 6.3.2.12). Genes: JCM7686_0550 (S5XKC8)
  (6S)-5,6,7,8-tetrahydrofolyl-(gamma-L-Glu)(n) + L-glutamate + ATP = (6S)-5,6,7,8-tetrahydrofolyl-(gamma-L-Glu)(n+1) + ADP + phosphate + H(+) [RHEA:10580]
  7,8-dihydropteroate + L-glutamate + ATP = 7,8-dihydrofolate + ADP + phosphate + H(+) [RHEA:23584]
  10-formyltetrahydrofolyl-(gamma-L-Glu)(n) + L-glutamate + ATP = 10-formyltetrahydrofolyl-(gamma-L-Glu)(n+1) + ADP + phosphate + H(+) [RHEA:51904]
  (6R)-5,10-methylenetetrahydrofolyl-(gamma-L-Glu)(n) + L-glutamate + ATP = (6R)-5,10-methylenetetrahydrofolyl-(gamma-L-Glu)(n+1) + ADP + phosphate + H(+) [RHEA:51912]

Not placed at a step:
Other members. Genes: JCM7686_1950 (S5YV53)
